# Predicted complex GRTP1-PPTC7-RTN4IP1-TRMT2B
Organism: Homo sapiens
Complex Portal accession: CPX-16117

Components:
- GRTP1 (Growth hormone-regulated TBC protein 1, UniProt Q5TC63)
- PPTC7 (Protein phosphatase PTC7 homolog, UniProt Q8NI37)
- RTN4IP1 (NAD(P)H oxidoreductase RTN4IP1, mitochondrial, UniProt Q8WWV3)
- TRMT2B (tRNA (uracil-5-)-methyltransferase homolog B, UniProt Q96GJ1)

hu.MAP: huMAP3_06686.1
Evidence: machine learning method evidence used in automatic assertion (ECO:0008004)